Organism: Bifidobacterium breve 689b
Source: Bifidobacterium_breve_689b_PGDB PathoLogic 1.0 (computationally predicted pathway/genome database)

Reactions in order:
1. D-erythrose 4-phosphate + NAD+ + H2O => 4-phospho-D-erythronate + NADH + 2 H+ (EC 1.2.1.72)
   no enzyme is linked to this step in the database
2. 4-phospho-D-erythronate + NAD+ => H+ + (3R)-3-hydroxy-2-oxo-4 phosphooxybutanoate + NADH (EC 1.1.1.290)
   no enzyme is linked to this step in the database
3. (3R)-3-hydroxy-2-oxo-4 phosphooxybutanoate + L-glutamate <=> 4-phosphooxy-L-threonine + 2-oxoglutarate (EC 2.6.1.52)
   enzyme: Phosphoserine aminotransferase, encoded by serC (KFKCNJGC_01627)
4. 4-phosphooxy-L-threonine + NAD+ => 3-amino-1-hydroxyacetone 1-phosphate + CO2 + NADH (EC 1.1.1.262)
   no enzyme is linked to this step in the database
5. H+ + pyruvate + D-glyceraldehyde 3-phosphate => 1-deoxy-D-xylulose 5-phosphate + CO2 (EC 2.2.1.7)
   enzyme: 1-deoxy-D-xylulose-5-phosphate synthase, encoded by dxs (KFKCNJGC_00571)
6. 1-deoxy-D-xylulose 5-phosphate + 3-amino-1-hydroxyacetone 1-phosphate => H+ + pyridoxine 5'-phosphate + phosphate + 2 H2O (EC 2.6.99.2)
   no enzyme is linked to this step in the database
   follows step 4
7. dioxygen + pyridoxine 5'-phosphate => hydrogen peroxide + pyridoxal 5'-phosphate (EC 1.4.3.5)
   no enzyme is linked to this step in the database
8. H+ + NADPH + pyridoxal <=> NADP+ + pyridoxine (EC 1.1.1.65)
   no enzyme is linked to this step in the database
9. ATP + pyridoxine => H+ + ADP + pyridoxine 5'-phosphate (EC 2.7.1.35)
   enzyme: Pyridoxine/pyridoxal/pyridoxamine kinase, encoded by pdxK (KFKCNJGC_00857)
10. ATP + pyridoxamine => H+ + ADP + pyridoxamine 5'-phosphate (EC 2.7.1.35)
   enzyme: Pyridoxine/pyridoxal/pyridoxamine kinase, encoded by pdxK (KFKCNJGC_00857)
11. dioxygen + H2O + pyridoxamine 5'-phosphate => ammonium + hydrogen peroxide + pyridoxal 5'-phosphate (EC 1.4.3.5)
   no enzyme is linked to this step in the database
12. pyridoxal + ATP => pyridoxal 5'-phosphate + H+ + ADP (EC 2.7.1.35)
   enzyme: Pyridoxine/pyridoxal/pyridoxamine kinase, encoded by pdxK (KFKCNJGC_00857)

Genes (3): serC, dxs, pdxK

This is the pathway superpathway of pyridoxal 5'-phosphate biosynthesis and salvage

Identifier: PWY0-845
Synonyms: vitamin B6 biosynthesis and salvage
Pathway class: Vitamin B6 Biosynthesis
Sub-pathways: pyridoxal 5'-phosphate biosynthesis I; pyridoxal 5'-phosphate salvage I
Evidence: computational
